Organism: Ricinus communis
Source: PlantRegMap
Method: promoter motif matches that lie in conserved elements or pass the FunTFBS conservation filter

Targets with a functional binding site (FunTFBS) (5):
29842.t000059 29844.t000157 29889.t000138 30131.t000326 30190.t000244

Targets with a motif in a conserved element (22):
30076.t000236, 29844.t000085, 30024.t000017, 29908.t000087, 29661.t000039, 29585.t000039, 29846.t000008, 30170.t000121, 30174.t000254, 29736.t000109, 29680.t000026, 29844.t000185, 28329.t000002, 30190.t000512, 29943.t000017, 29333.t000028, 30193.t000010, 29794.t000118, 30170.t000205, 29629.t000070, 29854.t000035, 30066.t000035

Regulon: 29820.t000050 targets
